Organism: Oryza officinalis

Inferred computationally, by protein orthology, from the curated rice pathway; names of forms and residue numbers follow that pathway's proteins.

Steps:

(1) Phenylalanine ammonia-lyase
Reaction: L-Phe → NH3 + trans-cinnamate
Takes place in: cytosol
Catalyst: Homologues of phenylalanine ammonia-lyase (LOC_OS04G43760.1), phenylalanine ammonia-lyase activity (EC 4.3.1.24)
Where:
  L-Phe = L-phenylalanine zwitterion
  trans-cinnamate = trans-cinnamic acid
  Homologues of phenylalanine ammonia-lyase (LOC_OS04G43760.1) = any of OfLcomp2414_c0_seq2, OfLcomp2414_c0_seq1
Follows, from another pathway: aromatic amino acid transferase
Leads on, in another pathway, to: Trans-cinnamate 4-monooxygenase

Genes (2): OfLcomp2414_c0_seq1, OfLcomp2414_c0_seq2

Pathway: Salicylate biosynthesis
Plant Reactome R-OOF-1119261; GO: salicylic acid biosynthetic process (GO:0009697)

Parent pathway: Secondary metabolism